A KEGG organism pathway
Organism: Psychrobacter alimentarius (Prokaryotes > Bacteria > other Gammaproteobacteria > Psychrobacter)
The steps and any description are KEGG's general ones. This genome's genes are matched to them by orthology.

## Reaction sequence 1
(1) L-Glutamate => L-Glutamyl 5-phosphate. ATP + L-Glutamate <=> ADP + L-Glutamyl 5-phosphate (R00239, EC 2.7.2.11). Catalysed by glutamate 5-kinase: A3K91_0831.
(2) L-Glutamyl 5-phosphate => L-Glutamate 5-semialdehyde. L-Glutamate 5-semialdehyde + Orthophosphate + NADP+ <=> L-Glutamyl 5-phosphate + NADPH + H+ (R03313, EC 1.2.1.41). Catalysed by glutamate-5-semialdehyde dehydrogenase: A3K91_0370.
(3) L-Glutamate 5-semialdehyde <=> (S)-1-Pyrroline-5-carboxylate. L-Glutamate 5-semialdehyde <=> (S)-1-Pyrroline-5-carboxylate + H2O (R03314). Non-enzymatic.
(4) (S)-1-Pyrroline-5-carboxylate <=> L-Proline. L-Proline + NADP+ <=> (S)-1-Pyrroline-5-carboxylate + NADPH + H+ (R01251, EC 1.5.1.2). Catalysed by pyrroline-5-carboxylate reductase: A3K91_0208.

## Reaction sequence 2
(1) L-Arginine => L-Ornithine. L-Arginine + H2O <=> L-Ornithine + Urea (R00551, EC 3.5.3.1). Catalysed by arginase: A3K91_2014.
(2) L-Ornithine => Putrescine. L-Ornithine <=> Putrescine + CO2 (R00670, EC 4.1.1.17). Catalysed by ornithine decarboxylase: A3K91_0047.

## Reaction sequence 3
(1) L-Proline => (S)-1-Pyrroline-5-carboxylate. L-Proline + Quinone <=> (S)-1-Pyrroline-5-carboxylate + Hydroquinone (R01253, EC 1.5.5.2). Catalysed by RHH-type transcriptional regulator, proline utilization regulon repressor / proline dehydrogenase / delta 1-pyrroline-5-carboxylate dehydrogenase: A3K91_1102.
(2) (S)-1-Pyrroline-5-carboxylate <=> L-Glutamate 5-semialdehyde. L-Glutamate 5-semialdehyde <=> (S)-1-Pyrroline-5-carboxylate + H2O (R03314). Non-enzymatic.
(3) L-Glutamate 5-semialdehyde => L-Glutamate. L-Glutamate 5-semialdehyde + NADP+ + H2O <=> L-Glutamate + NADPH + H+ (R13148, EC 1.2.1.88). Catalysed by RHH-type transcriptional regulator, proline utilization regulon repressor / proline dehydrogenase / delta 1-pyrroline-5-carboxylate dehydrogenase: A3K91_1102.

## Further reactions
- N4-Acetylaminobutanal => 4-Acetamidobutanoate. N4-Acetylaminobutanal + NAD+ + H2O <=> 4-Acetamidobutanoate + NADH + H+ (R05050, EC 1.2.1.3). Catalysed by aldehyde dehydrogenase (NAD+): A3K91_1537, A3K91_2008, A3K91_2018.
- gamma-Glutamyl-gamma-aminobutyraldehyde => 4-(L-gamma-Glutamylamino)butanoate. gamma-Glutamyl-gamma-aminobutyraldehyde + NAD+ + H2O <=> 4-(L-gamma-Glutamylamino)butanoate + NADH + H+ (R07417, EC 1.2.1.99). Catalysed by 4-(gamma-glutamylamino)butanal dehydrogenase: A3K91_1186.
- gamma-Glutamyl-gamma-aminobutyraldehyde => 4-(L-gamma-Glutamylamino)butanoate. gamma-Glutamyl-gamma-aminobutyraldehyde + NADP+ + H2O <=> 4-(L-gamma-Glutamylamino)butanoate + NADPH + H+ (R07418, EC 1.2.1.99). Catalysed by 4-(gamma-glutamylamino)butanal dehydrogenase: A3K91_1186.
- (S)-1-Pyrroline-5-carboxylate <=> L-Proline. L-Proline + NAD+ <=> (S)-1-Pyrroline-5-carboxylate + NADH + H+ (R01248, EC 1.5.1.2). Catalysed by pyrroline-5-carboxylate reductase: A3K91_0208.
- 4-Guanidinobutanamide => 4-Guanidinobutanoate. 4-Guanidinobutanamide + H2O <=> 4-Guanidinobutanoate + Ammonia (R03180, EC 3.5.1.4). Catalysed by amidase: A3K91_0492.
- 4-Guanidinobutanoate <=> 4-Aminobutanoate. 4-Guanidinobutanoate + H2O <=> 4-Aminobutanoate + Urea (R01990, EC 3.5.3.7). Catalysed by guanidinobutyrase: A3K91_1623.
- 4-Aminobutyraldehyde => 4-Aminobutanoate. 4-Aminobutyraldehyde + NADP+ + H2O <=> 4-Aminobutanoate + NADPH + H+ (R01986, EC 1.2.1.3). Catalysed by aldehyde dehydrogenase (NAD+): A3K91_1537, A3K91_2008, A3K91_2018.
- 4-Aminobutyraldehyde => 4-Aminobutanoate. 4-Aminobutyraldehyde + NAD+ + H2O <=> 4-Aminobutanoate + NADH + H+ (R02549, EC 1.2.1.3). Catalysed by aldehyde dehydrogenase (NAD+): A3K91_1537, A3K91_2008, A3K91_2018.
- Carboxyspermidine => Spermidine. Carboxyspermidine <=> Spermidine + CO2 (R09081, EC 4.1.1.96). Catalysed by carboxynorspermidine decarboxylase: A3K91_1513.
- L-Glutamate 5-semialdehyde => L-Glutamate. L-Glutamate 5-semialdehyde + NAD+ + H2O <=> L-Glutamate + NADH + H+ (R00245, EC 1.2.1.88). Catalysed by RHH-type transcriptional regulator, proline utilization regulon repressor / proline dehydrogenase / delta 1-pyrroline-5-carboxylate dehydrogenase: A3K91_1102.
- (S)-1-Pyrroline-5-carboxylate => L-Glutamate. (S)-1-Pyrroline-5-carboxylate + NAD+ + 2 H2O <=> L-Glutamate + NADH + H+ (R00707, EC 1.2.1.88). Catalysed by RHH-type transcriptional regulator, proline utilization regulon repressor / proline dehydrogenase / delta 1-pyrroline-5-carboxylate dehydrogenase: A3K91_1102.
- L-1-Pyrroline-3-hydroxy-5-carboxylate => Hydroxyproline. Hydroxyproline + NAD+ <=> L-1-Pyrroline-3-hydroxy-5-carboxylate + NADH + H+ (R03291, EC 1.5.1.2). Catalysed by pyrroline-5-carboxylate reductase: A3K91_0208.
- L-1-Pyrroline-3-hydroxy-5-carboxylate => Hydroxyproline. Hydroxyproline + NADP+ <=> L-1-Pyrroline-3-hydroxy-5-carboxylate + NADPH + H+ (R03293, EC 1.5.1.2). Catalysed by pyrroline-5-carboxylate reductase: A3K91_0208.
- L-4-Hydroxyglutamate semialdehyde => L-erythro-4-Hydroxyglutamate. L-erythro-4-Hydroxyglutamate + NADH + H+ <=> L-4-Hydroxyglutamate semialdehyde + NAD+ + H2O (R05051, EC 1.2.1.88). Catalysed by RHH-type transcriptional regulator, proline utilization regulon repressor / proline dehydrogenase / delta 1-pyrroline-5-carboxylate dehydrogenase: A3K91_1102.
- L-erythro-4-Hydroxyglutamate => (4R)-4-Hydroxy-2-oxoglutarate. L-erythro-4-Hydroxyglutamate + 2-Oxoglutarate <=> (4R)-4-Hydroxy-2-oxoglutarate + L-Glutamate (R05052, EC 2.6.1.1). Catalysed by aspartate aminotransferase: A3K91_1890; aspartate aminotransferase: A3K91_0630.
- L-1-Pyrroline-3-hydroxy-5-carboxylate => L-erythro-4-Hydroxyglutamate. L-1-Pyrroline-3-hydroxy-5-carboxylate + NAD+ + 2 H2O <=> L-erythro-4-Hydroxyglutamate + NADH + H+ (R04444, EC 1.2.1.88). Catalysed by RHH-type transcriptional regulator, proline utilization regulon repressor / proline dehydrogenase / delta 1-pyrroline-5-carboxylate dehydrogenase: A3K91_1102.
- L-1-Pyrroline-3-hydroxy-5-carboxylate => L-erythro-4-Hydroxyglutamate. L-1-Pyrroline-3-hydroxy-5-carboxylate + NADP+ + 2 H2O <=> L-erythro-4-Hydroxyglutamate + NADPH + H+ (R04445, EC 1.2.1.88). Catalysed by RHH-type transcriptional regulator, proline utilization regulon repressor / proline dehydrogenase / delta 1-pyrroline-5-carboxylate dehydrogenase: A3K91_1102.
- L-Ornithine <=> L-Proline. L-Ornithine <=> L-Proline + Ammonia (R00671, EC 4.3.1.12). Catalysed by ornithine cyclodeaminase: A3K91_2015.
- Carboxynorspermidine => Norspermidine. Carboxynorspermidine <=> Norspermidine + CO2 (R09082, EC 4.1.1.96). Catalysed by carboxynorspermidine decarboxylase: A3K91_1513.

Name of this pathway: Arginine and proline metabolism - Psychrobacter alimentarius
KEGG pathway pali00330
Class: Metabolism > Amino acid metabolism

## Modules complete in this genome
- Polyamine biosynthesis, arginine => ornithine => putrescine (M00134)
- Proline biosynthesis, glutamate => proline (M00015)
- Proline degradation, proline => glutamate (M00970)
